Organism: Spirosoma aureum. Proteins placed by automatic annotation (unreviewed entries).

Sub-pathway: D-alanine from L-alanine
Step 1 of 1: alanine racemase (EC 5.1.1.1). Genes: G8759_13340 (A0A6G9AMH2)
  L-alanine = D-alanine [RHEA:20249]

Pathway: D-alanine biosynthesis (amino-acid biosynthesis) in Spirosoma aureum.
